EMBL GEMs Methylophaga thiooxydans DMS010: Glycine, serine, alanine, and threonine metabolism
Organism: Methylophaga thiooxydans DMS010
3 reactions and 2 genes.
The model file names no subsystems; reactions are grouped by the subsystem or pathway that their identifiers have in BiGG, VMH, KEGG or MetaCyc, so a group may be only a fragment of its pathway.

1. HSDx, EC 1.1.1.3
   L-Homoserine + NAD+ <-> L-Aspartate 4-semialdehyde + H+ + NADH  (cytosol)
   Genes: WP_008291607.1

2. L-allo-Threonine Aldolase, EC 4.1.2.5
   L-Allo-threonine -> Acetaldehyde + Glycine  (cytosol)
   Genes: WP_008291820.1

3. Threonine aldolase, EC 4.1.2.5
   L-Threonine -> Acetaldehyde + Glycine  (cytosol)
   Genes: WP_008291820.1